Disease: Hypercarotenemia and Vitamin A Deficiency, Autosomal Dominant
Species: Mus musculus
Database: Rat Genome Database disease ontology annotations
Identifier: DOID:9001798
Synonyms: BCO1-RELATED CONDITION
Parent terms: is a Vitamin A Deficiency; is a carotenemia
Evidence codes: ISO sequence orthology

Genes annotated directly (1):
- Bco1 (beta-carotene oxygenase 1): ISO from CTD; ISO from OMIM; ISO from ClinVar PMID:25741868
